Cell division > DNA replication > preinitiation > helicase auxiliary factor (CDT1)
Cucumis sativus, MapMan bin assignment (MapMan store resource 536)

Identifier: 13.1.1.3
Parent bin: Cell division > DNA replication > preinitiation

Genes assigned to this bin (6):
csav3_1g007580, csav3_7g024450, csav3_7g024470, csav3_3g043220, csav3_3g022530, csav3_3g022540
